Cation-coupled Chloride cotransporters

Organism: Gallus gallus
Source: Reactome R-GGA-426117; GO: chloride transmembrane transport (GO:1902476)

Inferred computationally, by protein orthology, from the curated human pathway; names of forms and residue numbers follow that pathway's proteins.

Parent pathway: SLC-mediated transport of inorganic anions

References, PMID: 12739168, 15788703

Steps (the source gives no order):

Step 1: Na+/Cl- cotransport
Cl- [extracellular region] + Na+ [extracellular region] → Cl- [cytosol] + Na+ [cytosol]
Catalyst: SLC12A3 [plasma membrane], sodium:chloride symporter activity
References, PMID: 8812482, 8528245

Step 2: K+/Cl- cotransport
Cl- [cytosol] + K+ [cytosol] → Cl- [extracellular region] + K+ [extracellular region]
Catalyst: SLC12A4,5,6,7 [plasma membrane], potassium:chloride symporter activity
Where:
  SLC12A4,5,6,7 = any of SLC12A4, SLC12A5, SLC12A7
References, PMID: 12368912, 10347194, 8663127, 12106695, 10600773

Step 3: SLC12A3 binds SLC12A3 inhibitors
SLC12A3 inhibitors [extracellular region] + SLC12A3 [plasma membrane] → SLC12A3:SLC12A3 inhibitors [plasma membrane]
Where:
  SLC12A3 inhibitors = any of chlorothiazide, hydrochlorothiazide, metolazone, bendroflumethiazide, benzthiazide, polythiazide, trichlormethiazide, quinethazone
  chlorothiazide = chlorothiazide [Guide to Pharmacology:4835]
  hydrochlorothiazide = hydrochlorothiazide [Guide to Pharmacology:4836]
  metolazone = metolazone [Guide to Pharmacology:4838]
  bendroflumethiazide = bendroflumethiazide [Guide to Pharmacology:7122]
  benzthiazide = benzthiazide [Guide to Pharmacology:7125]
  polythiazide = polythiazide [Guide to Pharmacology:7274]
  trichlormethiazide = trichlormethiazide [Guide to Pharmacology:7314]
  quinethazone = quinethazone [Guide to Pharmacology:7289]
  SLC12A3:SLC12A3 inhibitors = complex of SLC12A3 inhibitors, SLC12A3
References, PMID: 29667175, 13785791, 20528637

Step 4: Na+, K+/2Cl- cotransport
2 Cl- [extracellular region] + Na+ [extracellular region] + K+ [extracellular region] → 2 Cl- [cytosol] + K+ [cytosol] + Na+ [cytosol]
Catalyst: SLC12A1,2 [plasma membrane], sodium:potassium:chloride symporter activity
Where:
  SLC12A1,2 = any of SLC12A1, SLC12A2
References, PMID: 8640224, 7629105

Genes (6): SLC12A1, SLC12A2, SLC12A3, SLC12A4, SLC12A5, SLC12A7